D-Amino acid metabolism - Glossina fuscipes (tsetse fly)
KEGG pathway gfs00470
Organism: Glossina fuscipes (tsetse fly) (Eukaryotes > Animals > Insects > Diptera)
The steps and any description are KEGG's general ones. This genome's genes are matched to them by orthology.
Class: Metabolism > Metabolism of other amino acids

[Reactions]
cis-4-Hydroxy-D-proline => 1-Pyrroline-4-hydroxy-2-carboxylate. cis-4-Hydroxy-D-proline + Oxygen <=> 1-Pyrroline-4-hydroxy-2-carboxylate + Hydrogen peroxide (R04221, EC 1.4.3.3). Catalysed by D-amino-acid oxidase: Daao2 (119638517).
D-Ornithine => 5-Amino-2-oxopentanoic acid. D-Ornithine + H2O + Oxygen <=> 5-Amino-2-oxopentanoic acid + Ammonia + Hydrogen peroxide (R02457, EC 1.4.3.3). Catalysed by D-amino-acid oxidase: Daao2.
D-Arginine => 5-Guanidino-2-oxopentanoate. D-Arginine + H2O + Oxygen <=> 5-Guanidino-2-oxopentanoate + Ammonia + Hydrogen peroxide (R02923, EC 1.4.3.3). Catalysed by D-amino-acid oxidase: Daao2.
D-Aspartate => Oxaloacetate. D-Aspartate + H2O + Oxygen <=> Oxaloacetate + Ammonia + Hydrogen peroxide (R00359, EC 1.4.3.1). Catalysed by D-aspartate oxidase: Daao1 (119636603).
D-Glutamine => D-Glutamate. D-Glutamine + H2O <=> D-Glutamate + Ammonia (R01579, EC 3.5.1.2). Catalysed by glutaminase: GLS (119642860).
D-Proline => 1-Pyrroline-2-carboxylate. D-Proline + Oxygen <=> 1-Pyrroline-2-carboxylate + Hydrogen peroxide (R02894, EC 1.4.3.3). Catalysed by D-amino-acid oxidase: Daao2.
